Path2Models BMID000000142009: Phenylalanine metabolism
Organism: Aeropyrum pernix (strain ATCC 700893 / DSM 11879 / JCM 9820 / NBRC 100138 / K1)
9 reactions and 17 genes.
The model assigns no subsystems; reactions are grouped by the KEGG pathway of their KEGG reaction, so a group may be only a fragment of its pathway. Arrows are two-way because the pipeline did not curate directions.

1. L-Phenylalanine:2-oxoglutarate aminotransferase (MNXR32168_i), EC 2.6.1.1, 2.6.1.24, 2.6.1.42, 2.6.1.5, 2.6.1.57, 2.6.1.58, 2.6.1.60, 2.6.1.7, 2.6.1.9
   2-oxoglutarate + L-phenylalanine <=> keto-phenylpyruvate + L-glutamate  (intracellular)
   Genes: APE_2035_1 or APE_0674_1 or APE_2248_1 or MetaCyc_GJD6_491_MONOMER or MetaCyc_GJD6_1513_MONOMER or MetaCyc_GJD6_1625_MONOMER or MetaCyc_GJD6_1721_MONOMER
   KEGG R00694

2. L-phenylalanine:NAD+ oxidoreductase (deaminating) (MNXR7121_i), EC 1.4.1.20, 1.4.1.9
   H2O + NAD(+) + L-phenylalanine <=> H(+) + NADH(2-) + NH4(+) + keto-phenylpyruvate  (intracellular)
   Genes: APE_0674_1 or APE_2035_1 or APE_2248_1
   KEGG R00688

3. Phenylethylalcohol:NAD+ oxidoreductase (MNXR15084_i), EC 1.1.1.1, 1.1.1.90
   H(+) + NADH(2-) + phenylacetaldehyde <=> 2-phenylethanol + NAD(+)  (intracellular)
   Genes: MetaCyc_GJD6_1051_MONOMER or MetaCyc_GJD6_1326_MONOMER or MetaCyc_GJD6_1505_MONOMER
   KEGG R02611

4. acetaldehyde:NAD+ oxidoreductase (CoA-acetylating) (MNXR353_i), EC 1.2.1.10
   H(+) + NADH(2-) + acetyl-CoA(4-) <=> CoA + acetaldehyde + NAD(+)  (intracellular)
   Genes: MetaCyc_GJD6_515_MONOMER or MetaCyc_GJD6_1493_MONOMER or MetaCyc_GJD6_1494_MONOMER or MetaCyc_GJD6_1495_MONOMER
   KEGG R00228

5. (S)-3-hydroxyacyl-CoA:NAD+ oxidoreductase (MNXR60328_i), EC 1.1.1.157, 1.1.1.35
   H(+) + NADH(2-) + 3-oxoadipyl-CoA(5-) <=> 3-hydroxyadipyl-CoA + NAD(+)  (intracellular)
   Genes: MetaCyc_GJD6_1009_MONOMER
   KEGG R06941

6. 2-phenylacetamide amidohydrolase (MNXR706_i), EC 3.5.1.4
   H(+) + H2O + 2-phenylacetamide <=> H(+) + NH4(+) + phenylacetate  (intracellular)
   Genes: APE_0979_1
   KEGG R02540

7. L-Phenylalanine:oxygen oxidoreductase (deaminating) (MNXR10200_i), EC 1.4.3.2
   H2O + dioxygen + L-phenylalanine <=> NH4(+) + keto-phenylpyruvate + hydrogen peroxide  (intracellular)
   Genes: APE_0674_1 or APE_2035_1 or APE_2248_1
   KEGG R00689

8. L-phenylalanine:pyruvate aminotransferase (MNXR8072_i), EC 2.6.1.58
   pyruvate + L-phenylalanine <=> keto-phenylpyruvate + L-alanine zwitterion  (intracellular)
   Genes: APE_0674_1 or APE_2035_1 or APE_2248_1
   KEGG R00692

9. Succinyl-CoA:acetyl-CoA C-acyltransferase (MNXR209_i), EC 2.3.1.-, 2.3.1.16, 2.3.1.174
   CoA + 3-oxoadipyl-CoA(5-) <=> acetyl-CoA(4-) + succinyl-CoA(5-)  (intracellular)
   Genes: APE_1872_1
   KEGG R00829